Meiosis - yeast - Aspergillus luchuensis
KEGG pathway aluc04113
Organism: Aspergillus luchuensis (Eukaryotes > Fungi > Ascomycetes > Eurotiomycetes)
Derived from the reference map by orthology, which does not show that the pathway is active here.
Class: Cellular Processes > Cell growth and death

## Interactions and regulation (reference wiring, genes placed by orthology)
- Key: -> activation, -| inhibition, => induced expression, =| repressed expression, --- binding, -+- dissociation, ..> indirect effect, -/- lost interaction, ... state change.
- D-Glucose is linked to GPA1/GPA2 (relation type not given)
- GPA1/GPA2 -> CYR1
- RAS2/RAS1 -> CYR1
- RAD1 --- RAD17
- the complex of MAD2 + MAD1 -| the complex of APC1 group (APC1, CDC27, APC5, CDC16, CDC23, DOC1, APC11_2, AKAW2_80468A [APC2], AKAW2_10236A [APC4]) + CDC20
- PKA2/PKA1 -> AKAW2_60742S [EFG1] (phosphorylation)
- AKAW2_60727S [SWE1] -| CDC28 (phosphorylation)
- AKAW2_11864A [ESP1] -| the complex of SMC3 + AKAW2_61123S [REC8] + AKAW2_60137A [STAG1_2]; CDC14
- CDC14 -> CDC28 (indirect effect)
- AKAW2_11864A [ESP1] -| the complex of SMC3 + AKAW2_61123S [REC8] + AKAW2_60137A [STAG1_2]
- PKA2/PKA1 -| RIM15 (phosphorylation)
- CDC28 -> CDC6 (phosphorylation)
- CDC6 --- ORC1 group (ORC1, ORC2, AKAW2_70705S [ORC3], AKAW2_21354A [ORC4], AKAW2_20674A [ORC5], AKAW2_80082A [ORC6])
- ORC1 group --- MCM5 group (MCM5, MCM7, MCM2, MCM3, MCM6, AKAW2_60864A [MCM4])
- AKAW2_21447A [IME2] -> AKAW2_70438A [NDT80] (phosphorylation)
- the complex of PPP2R5D + PPH21/AKAW2_31259S [PPP2R1]/AKAW2_80045S [PPP2C] -> AKAW2_61123S [REC8] (indirect effect)
- AKAW2_10281A [CDC45] --- MCM5 group
- the complex of AKAW2_80952A [CDC7] + AKAW2_80620A [DBF4] -> MCM5 group (phosphorylation)

## Genes
- TOR1 (AKAW2_70402S): phosphatidylinositol kinase-related protein kinase Tor1 [K07203; EC 2.7.11.1]
- CDC28 (AKAW2_80275A): cyclin-dependent kinase catalytic subunit [K04563; EC 2.7.11.22]
- AKAW2_40193A: uncharacterized protein [K08139]
- AKAW2_80023A: uncharacterized protein [K08139]
- AKAW2_11597S: uncharacterized protein [K08139]
- HXT1 (AKAW2_21320S): hexose transporter hxt1 [K08139]
- SNF1 (AKAW2_50842S): protein kinase [K12761; EC 2.7.11.1]
- GPA1 (AKAW2_30472S): guanine nucleotide-binding protein subunit alpha [K04630]
- GPA2 (AKAW2_30496S): guanine nucleotide-binding protein alpha-2 subunit [K04630]
- RAS2 (AKAW2_60733S): Ras GTPase ras2 [K07827]
- RAS1 (AKAW2_20421A): Ras GTPase [K07827]
- CYR1 (AKAW2_80134A): cysteinyl-tRNA synthetase [K01768; EC 4.6.1.1]
- PKA2 (AKAW2_11711S): serine/threonine protein kinase, AGC [K04345; EC 2.7.11.11]
- PKA1 (AKAW2_21256S): camp-dependent protein kinase catalytic subunit [K04345; EC 2.7.11.11]
- AKAW2_60742S: uncharacterized protein [K12763]
- AKAW2_21447A: uncharacterized protein [K12765; EC 2.7.11.1]
- CDC6 (AKAW2_20122S): AAA ATPase [K02213]
- ORC1 (AKAW2_30729S): origin recognition complex, subunit 1 [K02603]
- ORC2 (AKAW2_50808A): origin recognition complex subunit 2 [K02604]
- AKAW2_70705S: uncharacterized protein [K02605]
- AKAW2_21354A: uncharacterized protein [K02606]
- AKAW2_20674A: uncharacterized protein [K02607]
- AKAW2_80082A: uncharacterized protein [K02608]
- MCM2 (AKAW2_40471S): MCM DNA helicase complex subunit [K02540; EC 5.6.2.3]
- MCM3 (AKAW2_20443A): MCM DNA helicase complex subunit [K02541; EC 5.6.2.3]
- AKAW2_60864A: uncharacterized protein [K02212; EC 5.6.2.3]
- MCM5 (AKAW2_10872A): minichromosome maintenance protein 5 [K02209; EC 5.6.2.3]
- MCM6 (AKAW2_41049S): MCM DNA helicase complex subunit mcm6 [K02542; EC 5.6.2.3]
- MCM7 (AKAW2_70417S): DNA replication licensing factor MCM7 [K02210; EC 5.6.2.3]
- AKAW2_10281A: uncharacterized protein [K06628]
- AKAW2_80952A: uncharacterized protein [K02214; EC 2.7.11.1]
- AKAW2_80620A: uncharacterized protein [K02309]
- RIM15 (AKAW2_60399A): rim15, signal transduction response regulator [K12767; EC 2.7.11.36]
- AKAW2_40613S: uncharacterized protein [K10878]
- DMC1 (AKAW2_81013A): meiotic recombination protein Dmc1 [K10872]
- AKAW2_70438A: uncharacterized protein [K12769]
- CDC14 (AKAW2_10683A): cell division control protein 14 [K06639; EC 3.1.3.16, 3.1.3.48]
- PZH1 (AKAW2_11423S): serine/threonine protein phosphatase Pzh1 [K06269; EC 3.1.3.16]
- PPH3 (AKAW2_81231S): phosphoprotein phosphatase PP4 catalytic subunit [K06269; EC 3.1.3.16]
- PP1 (AKAW2_20556A): serine/threonine-protein phosphatase PP1 [K06269; EC 3.1.3.16]
- AKAW2_60727S: uncharacterized protein [K03114; EC 2.7.11.1]
- RAD1 (AKAW2_20877S): ssDNA endodeoxyribonuclease [K02830; EC 3.1.11.2]
- RAD17 (AKAW2_51049S): cell cycle checkpoint protein Rad17 [K06662]
- CHK1 (AKAW2_51828S): Chk1 protein kinase [K02216; EC 2.7.11.1]
- AKAW2_11864A: uncharacterized protein [K02365; EC 3.4.22.49]
- SMC3 (AKAW2_21209A): structural maintenance of chromosomes protein 3 [K06669]
- AKAW2_61123S: uncharacterized protein [K12780]
- AKAW2_60137A: uncharacterized protein [K06671]
- MAD2 (AKAW2_40505A): mitotic spindle checkpoint component Mad2 [K02537]
- MAD1 (AKAW2_30415A): coiled-coil domain-containing protein mad1 [K06679]
- APC1 (AKAW2_80916S): anaphase-promoting complex subunit 1 [K03348]
- AKAW2_80468A: uncharacterized protein [K03349]
- CDC27 (AKAW2_60807A): anaphase-promoting complex subunit cdc27 [K03350]
- AKAW2_10236A: uncharacterized protein [K03351]
- APC5 (AKAW2_80880S): anaphase promoting complex subunit 5 [K03352]
- CDC16 (AKAW2_10865S): anaphase promoting complex subunit cdc16 [K03353]
- CDC23 (AKAW2_10881S): anaphase-promoting complex subunit 23 [K03355]
- DOC1 (AKAW2_10230A): anaphase promoting complex subunit doc1 [K03357]
- APC11_2 (AKAW2_81109A): ubiquitin-protein ligase anaphase promoting complex [K03358]
- CDC20 (AKAW2_10344A): ubiquitin-protein transferase activating protein [K03363]
- AKAW2_80169A: uncharacterized protein [K02178; EC 2.7.11.1]
- PPP2R5D (AKAW2_10868A): serine/threonine-protein phosphatase 2A 56 kDa regulatory subunit delta isoform [K11584]
- AKAW2_80045S: uncharacterized protein [K04382; EC 3.1.3.16]
- PPH21 (AKAW2_81230A): protein phosphatase type 2A [K04382; EC 3.1.3.16]
- AKAW2_31259S: uncharacterized protein [K03456]
